A KEGG organism pathway
Organism: Campylobacter ornithocola (Prokaryotes > Bacteria > Campylobacterota > Campylobacter)
Genes are placed on KEGG's reference pathway by orthology. The organism may not use every step.

Reactions
  1-Acyl-sn-glycerol 3-phosphate => Phosphatidate. Phosphatidate + CoA <=> 1-Acyl-sn-glycerol 3-phosphate + Acyl-CoA (R02241, EC 2.3.1.51). Catalysed by 1-acyl-sn-glycerol-3-phosphate acyltransferase: plsC (CORN_0795).
  Acyl phosphate + sn-Glycerol 3-phosphate => 1-Acyl-sn-glycerol 3-phosphate. Acyl phosphate + sn-Glycerol 3-phosphate <=> 1-Acyl-sn-glycerol 3-phosphate + Orthophosphate (R12241, EC 2.3.1.275). Catalysed by acyl phosphate:glycerol-3-phosphate acyltransferase: plsY (CORN_0182).
  1,2-Diacyl-sn-glycerol => Phosphatidate. ATP + 1,2-Diacyl-sn-glycerol <=> ADP + Phosphatidate (R02240, EC 2.7.1.107). Catalysed by diacylglycerol kinase (ATP): dgkA (CORN_0045).
  Glycerol <=> D-Glyceraldehyde. Glycerol + NADP+ <=> D-Glyceraldehyde + NADPH + H+ (R01041, EC 1.1.1.2). Catalysed by alcohol dehydrogenase (NADP+): CORN_0347.
  Acyl-[acyl-carrier protein] => Acyl phosphate. Acyl-[acyl-carrier protein] + Orthophosphate <=> Acyl phosphate + Acyl-carrier protein (R12240, EC 2.3.1.274). Catalysed by phosphate acyltransferase: plsX (CORN_1414).

The pathway described above: Glycerolipid metabolism - Campylobacter ornithocola
KEGG pathway coj00561
Class: Metabolism > Lipid metabolism
